Organism: Mus musculus (translated from human by orthology)

Regulation collected from pathway and interaction resources:
1. Foxp3 (Forkhead box protein P3) regulates transcription of [this gene product] [HTRIdb; PMID 20554955]
2. Binding partners, no direction known: Ctbp1 [HPRD, SPIKE; PMID 10438528, 16713569]; Ctbp2 [HINT, HPRD, Lit-BM-17, SPIKE; PMID 10438528, 10801815, 16713569]; Gata1 [HPRD, Lit-BM-17, SPIKE; PMID 10438528, 16713569]; Ubqln4 [HPRD, SPIKE; PMID 16713569]

Target: Zfpm2
Identifier: Q8CCH7
Protein name: Zinc finger protein ZFPM2